# Lipid metabolism > phytosterol biosynthesis > phytosterol C4-demethylation complex > methylsterol monooxygenase component SMO2

Organism: Beta vulgaris
Source: MapMan bin assignment (PLAZA 5.0)

Genes assigned to this bin (1):
- EL10Ac7g16077

Identifier: 5.5.2.2
Parent bin: Lipid metabolism > phytosterol biosynthesis > phytosterol C4-demethylation complex
